KDO(2)-lipid A biosynthesis in Silvanigrella aquatica

Class: Glycolipid biosynthesis. Proteins placed by automatic annotation (unreviewed entries).

Other members. Genes: acpP (AXG55_03280, A0A1L4CYH9)
